NAD Metabolism in Acidaminococcus timonensis Marseille P2764
Subsystem of EMBL GEMs Acidaminococcus timonensis Marseille P2764, a genome-scale metabolic model of Acidaminococcus timonensis Marseille P2764. It holds 4 reactions and 2 genes.
The model file names no subsystems; reactions are grouped by the subsystem or pathway that their identifiers have in BiGG, VMH, KEGG or MetaCyc, so a group may be only a fragment of its pathway.

1. Nicotinate-mononucleotide adenylyltransferase (NADS2), EC 6.3.5.1
   ATP + Deamino-NAD+ + L-Glutamine + H2O -> AMP + L-Glutamate + H+ + NAD+ + Diphosphate  (cytosol)
   Genes: nadE

2. Nicotinamide ribonucleotide phosphohydrolase (NMNHYD), EC 3.1.3.5
   H2O + NMN -> Phosphate + N Ribosylnicotinamide C11H15N2O5  (cytosol)
   Genes: BQ5462_RS08035

3. Nicotinate D-ribonucleotide synthase (ATP) (NICRNS), EC 2.7.1.173
   ATP + Nicotinate D-ribonucleoside -> ADP + H+ + Nicotinate D-ribonucleotide  (cytosol)
   Genes: BQ5462_RS08035

4. 5'-nucleotidase (NT5C), EC 3.1.3.5
   H2O + Nicotinate D-ribonucleotide -> Phosphate + Nicotinate D-ribonucleoside  (cytosol)
   Genes: BQ5462_RS08035

Genes: nadE, BQ5462_RS08035